A KEGG organism pathway
Organism: Fictibacillus enclensis (Prokaryotes > Bacteria > Bacilli > Fictibacillus)
Derived from the reference map by orthology, which does not show that the pathway is active here.
Only part of this genome's gene assignments is listed here.

Reaction sequence 1 (genes listed for only part of it):
Step 1: Nitrate => Nitrite. Reaction R00791 or R00794 or R00796 or R00798.
Step 2: Nitrite => Ammonia. Ammonia + 3 NAD+ + 2 H2O <=> Nitrite + 3 NADH + 3 H+ (R00787, EC 1.7.1.4). Catalysed by nitrite reductase [NAD(P)H] small subunit: nirD (QNH15_16545); nitrite reductase [NAD(P)H] large subunit: nirB (QNH15_16550). Alternatively: Ammonia + 3 NADP+ + 2 H2O <=> Nitrite + 3 NADPH + 3 H+ (R00789, EC 1.7.1.4). Catalysed by nitrite reductase [NAD(P)H] small subunit: nirD; nitrite reductase [NAD(P)H] large subunit: nirB.

Further reactions:
* Ammonia => L-Glutamine. ATP + L-Glutamate + Ammonia <=> ADP + Orthophosphate + L-Glutamine (R00253, EC 6.3.1.2). Catalysed by glutamine synthetase: glnA (QNH15_11565).
* L-Glutamate <=> Ammonia. L-Glutamate + NADP+ + H2O <=> 2-Oxoglutarate + Ammonia + NADPH + H+ (R00248, EC 1.4.1.13). Catalysed by glutamate synthase (NADPH) large chain: gltB (QNH15_12890).
* L-Glutamine => L-Glutamate. 2 L-Glutamate + NADP+ <=> L-Glutamine + 2-Oxoglutarate + NADPH + H+ (R00114, EC 1.4.1.13). Catalysed by glutamate synthase (NADPH) large chain: gltB.
* Hydroxylamine => Ammonia. Ammonia + NAD+ + H2O <=> Hydroxylamine + NADH + H+ (R00143, EC 1.7.99.1). Catalysed by hydroxylamine reductase: hcp (QNH15_19510).

Other genes on the map:
* QNH15_19535: MFS transporter [K02575]

This pathway is Nitrogen metabolism - Fictibacillus enclensis.
KEGG pathway fec00910
Class: Metabolism > Energy metabolism

The biological process of the nitrogen cycle is a complex interplay among different microorganisms catalyzing different reactions, where nitrogen is found in various oxidation states ranging from +5 in nitrate to -3 in ammonia. The core nitrogen cycle involves four reduction pathways and two oxidation pathways. Nitrogen fixation is the process of reducing atmospheric molecular nitrogen to ammonia, a biologically useful reduced form incorporated into amino acids and other vital compounds. The ability of fixing atmospheric nitrogen by the nitrogenase enzyme complex is present in restricted prokaryotes (diazotrophs). The other reduction pathways are assimilatory nitrate reduction and dissimilatory nitrate reduction both for conversion to ammonia, and denitrification. Denitrification is a respiration in which nitrate or nitrite is reduced as a terminal electron acceptor under low oxygen or anoxic conditions, producing gaseous nitrogen compounds (N2, NO and N2O) to the atmosphere. The two oxidation pathways are nitrification and anaerobic ammonium oxidation (anammox). Nitrification is the oxidation of ammonia (NH3) with oxygen into nitrite followed by the oxidation of nitrite into nitrate. The first step is performed by ammonia-oxidizing microorganisms (e.g., Nitrosomonas and Nitrosococcus) and the second step by nitrite-oxidizing microorganisms (e.g., Nitrobacter). Anammox is a biochemical process of oxidizing ammonium (NH4+) into dinitrogen gas (N2) using nitrite as an electron acceptor. It occurs in the anammoxosome, a membrane bound compartment inside the cytoplasm, of anammox bacteria (e.g., Planctomycetes).

Modules complete in this genome:
* Assimilatory nitrate reduction, nitrate => ammonia (M00531)
